Protein modification > cysteine disulfide formation > endoplasmic reticulum > thiol-disulfide oxidoreductase (ERO)
Tarenaya hassleriana, MapMan bin assignment (PLAZA 5.0)

Identifier: 18.12.1.1
Parent bin: Protein modification > cysteine disulfide formation > endoplasmic reticulum

Genes assigned to this bin (2):
- THA.LOC104812282
- THA.LOC104812866
